Clusters of the STRING functional association network
Organism: Piscirickettsia salmonis

Queuosine metabolic process: queD, queE, AMA41880.1, queC, queF
Mixed, incl. Sulfate assimilation, and Peptidoglycan binding: AMA41874.1, AMA41876.1, AMA41878.1, ligA, AMA41879.1
Mixed, incl. Endoribonuclease activity, and rRNA 2-O-methylation: queH, rnhB, rne, AMA43034.1, AMA43112.1, rnhA, AMA43114.1, cobJ
Mixed, incl. Potassium ion transmembrane transport, and RNA methyltransferase activity: AMA41098.1, AMA41099.1, tetR, AMA41138.1, AMA41139.1, ftsJ, AMA41980.1, AMA42440.1, AMA42445.1, AMA42619.1, AMA43269.1, AMA43270.1, AWJ11_13995, AMA43625.1, trkH, trkA, AMA43627.1, fmt, def-2, rimN, AMA43871.1
Mixed, incl. RNA methyltransferase activity, and Potassium transport: tetR, AMA41138.1, AMA41139.1, ftsJ, AMA42440.1, AMA42445.1, AWJ11_13995, AMA43625.1, trkH, trkA, AMA43627.1, fmt, def-2, rimN, AMA43871.1
Potassium transport, and NusB family: trkH, trkA, AMA43627.1, fmt, def-2
Mixed, incl. rRNA (cytosine) methyltransferase activity, and RNA capping: tetR, AMA41138.1, AMA41139.1, ftsJ, AMA42440.1, AMA42445.1, AWJ11_13995
Mixed, incl. Glycerophospholipid metabolism, and glycyl-tRNA aminoacylation: AMA41052.1, gpsA, AMA41144.1, AMA41145.1, AMA41204.1, AMA43704.1, AMA41205.1, prfC, yjjV, AMA41208.1, AMA41209.1, plsY, psd, AMA42419.1, AMA43572.1, glyQ, glyS, AMA43618.1, AMA43620.1, AMA43621.1, AMA43622.1, AMA43623.1, AMA43624.1
Glycerophospholipid metabolism, and ThiF family: AMA41052.1, gpsA, AMA41144.1, AMA41145.1, AMA41204.1, AMA43704.1, AMA41205.1, prfC, yjjV, AMA41208.1, AMA41209.1, plsY, psd, AMA42419.1, AMA43572.1, AMA43620.1
Glycerophospholipid metabolism: AMA41144.1, AMA41204.1, psd, AMA42419.1, AMA43572.1, AMA43620.1
Mixed, incl. ThiF family, and Acetyltransferase (GNAT) domain: AMA43704.1, AMA41205.1, prfC, yjjV, AMA41208.1, AMA41209.1
Mixed, incl. glycyl-tRNA aminoacylation, and acyl-CoA binding: glyQ, glyS, AMA43618.1, AMA43621.1, AMA43622.1, AMA43623.1, AMA43624.1
Mixed, incl. tRNA dihydrouridine synthesis, and L,D-transpeptidase catalytic domain: AMA41146.1, prmA, dusB, AMA41153.1, AMA41156.1, AMA41271.1, AMA41796.1, AMA41797.1, rumA, AMA41802.1, corA, dusA, AMA42452.1, AMA42453.1, AMA42454.1, AMA42455.1, AMA42456.1, AMA43646.1
Mixed, incl. tRNA dihydrouridine synthesis, and L,D-transpeptidase catalytic domain: AMA41146.1, prmA, dusB, AMA41153.1, AMA41156.1, AMA41271.1, dusA, AMA42452.1, AMA42453.1, AMA42454.1, AMA42455.1, AMA42456.1, AMA43646.1
tRNA dihydrouridine synthesis, and Bacterial regulatory protein, Fis family: prmA, dusB, AMA41153.1, dusA, AMA43646.1
L,D-transpeptidase catalytic domain, and Protein secretion: AMA42452.1, AMA42453.1, AMA42454.1, AMA42455.1, AMA42456.1
Mixed, incl. tRNA (Uracil-5-)-methyltransferase, and Transmembrane secretion effector: AMA41796.1, AMA41797.1, rumA, AMA41802.1, corA
Mixed, incl. AAA domain, and GTP metabolic process: AMA41852.1, AMA41853.1, lnt, AMA43078.1, ybeY, phoH, miaB, AMA43083.1, AMA43836.1, AMA43084.1, AMA43085.1
Mixed, incl. AAA domain, and GTP metabolic process: lnt, AMA43078.1, ybeY, phoH, miaB
Mixed, incl. Iron-sulfur cluster assembly, and Sulfur relay system: erpA, AMA43710.1, bolA, trmH, AMA41818.1, AMA41819.1, rlmN, pilW, AMA41822.1, AMA42252.1, sufB, sufC, sufD, sufS, sufA, sufT, AMA42259.1, mnmA, gcvT-2, sufE-3, yccA-2, dsrE, dsrF, dsrH, dsrC, AMA43125.1, sirA, AMA43145.1
Mixed, incl. Sulfur relay system, and Regulation of cell death: trmH, AMA41818.1, AMA41819.1, rlmN, pilW, AMA41822.1, mnmA, yccA-2, dsrE, dsrF, dsrH, dsrC, sirA, AMA43145.1
Sulfur relay system: yccA-2, dsrE, dsrF, dsrH, dsrC
Ribosome: rpmH, rplM, rpsI, rplU, rpmA, infC, rpmI, rplT, rpsT, rpsU, rpsP, rplI, rpsR, rpsF, RpsA, rplY, rpmF, rplQ, rpoA, rpsD, rpsK, rpsM, secY, rplO, AMA43854.1, rpsE, rplR, rplF, rpsH, rpsN, rplE, rplX, rplN, rpsQ, rpmC, rplP, rpsC, rplV, rpsS, rplB, rplW, rplD, rplC, rpsJ, tuf, fusA, rpsG, rpsL, rplL, rplJ, rplA, rplK, nusG, rpsO, rpmE, rpmB, rpmG
Mixed, incl. Protein-exporting ATPase activity, and rRNA (adenine) methyltransferase activity: trmH, AMA41819.1, rlmN, pilW, AMA41822.1, AMA43145.1
Ribosome: rplM, rpsI, infC, rpmI, rplT, rpsP, rplI, rpsR, rpsF, RpsA, rplY, rplQ, rpoA, rpsD, rpsK, rpsM, secY, rplO, AMA43854.1, rpsE, rplR, rplF, rpsH, rpsN, rplE, rplX, rplN, rpsQ, rpmC, rplP, rpsC, rplV, rpsS, rplB, rplW, rplD, rplC, rpsJ, tuf, fusA, rpsG, rpsL, rplL, rplJ, rplA, rplK, nusG, rpsO
Iron-sulfur cluster assembly, and Cysteine desulfurase activity: AMA43710.1, AMA42252.1, sufB, sufC, sufD, sufS, sufA, sufT, AMA42259.1, sufE-3
Iron-sulfur cluster assembly complex, and Iron-sulphur cluster biosynthesis: sufB, sufC, sufD, sufS, sufA
Ribosome: rplM, rpsI, rpsP, rplI, rpsR, rpsF, rplQ, rpoA, rpsD, rpsK, rpsM, secY, rplO, AMA43854.1, rpsE, rplR, rplF, rpsH, rpsN, rplE, rplX, rplN, rpsQ, rpmC, rplP, rpsC, rplV, rpsS, rplB, rplW, rplD, rplC, rpsJ, tuf, fusA, rpsG, rpsL, rplL, rplJ, rplA, rplK, nusG, rpsO
Mixed, incl. Quinone metabolic process, and Heme metabolic process: hemE, AMA41064.1, AMA41066.1, AMA41067.1, hemC, hemD, AMA43698.1, AMA41070.1, AMA41071.1, AMA41072.1, AMA41073.1, AMA41074.1, AMA41075.1, AMA41079.1, hemL, AMA41229.1, AMA41328.1, AWJ11_02205, degT, AMA41459.1, ubiX, AMA41462.1, ubiD, idi, AMA41592.1, AMA41593.1, AWJ11_03685, AMA41854.1, AMA41855.1, tauE, AMA42081.1, rsgA, orn, AMA42695.1, AMA42857.1, ubiG, ubiA, AMA42981.1, AMA43036.1, coq7, AMA43038.1, AMA43207.1, AMA43313.1, AMA43314.1, AMA43344.1, AMA43345.1, AMA43347.1, ubiB, AMA43349.1, ubiE, AMA43351.1, tauE-2, AMA43527.1, AMA43541.1, hemF
Mixed, incl. Quinone metabolic process, and Terpenoid backbone biosynthesis: AMA41328.1, degT, ubiX, ubiD, idi, AMA41592.1, AMA41593.1, AWJ11_03685, AMA41854.1, AMA41855.1, AMA42695.1, AMA42857.1, ubiG, ubiA, AMA42981.1, AMA43036.1, coq7, AMA43038.1, AMA43313.1, AMA43314.1, AMA43344.1, AMA43345.1, AMA43347.1, ubiB, AMA43349.1, ubiE, AMA43351.1
Mixed, incl. Quinone metabolic process, and Flavoprotein: degT, ubiX, ubiD, AMA42857.1, ubiG, ubiA, AMA42981.1, AMA43036.1, coq7, AMA43038.1, AMA43313.1, AMA43314.1, AMA43344.1, AMA43345.1, AMA43347.1, ubiB, AMA43349.1, ubiE, AMA43351.1
Quinone metabolic process, and Flavoprotein: ubiX, ubiD, ubiG, ubiA, AMA42981.1, AMA43313.1, AMA43314.1, AMA43344.1, AMA43345.1, AMA43347.1, ubiB, AMA43349.1, ubiE, AMA43351.1
Ubiquinone and other terpenoid-quinone biosynthesis: ubiX, ubiD, ubiG, ubiA, AMA42981.1, AMA43313.1, AMA43314.1, ubiE
Ribosome: rplM, rpsI, rpsP, rplQ, rpoA, rpsD, rpsK, rpsM, secY, rplO, AMA43854.1, rpsE, rplR, rplF, rpsH, rpsN, rplE, rplX, rplN, rpsQ, rpmC, rplP, rpsC, rplV, rpsS, rplB, rplW, rplD, rplC, rpsJ, tuf, fusA, rpsG, rpsL, rpsO
Mixed, incl. Alanine catabolic process, and Quinone metabolic process: AMA43344.1, AMA43345.1, AMA43347.1, ubiB, AMA43349.1, AMA43351.1
rRNA-binding, and Peptide binding: rplQ, rpoA, rpsD, rpsK, rpsM, secY, rplO, AMA43854.1, rpsE, rplR, rplF, rpsH, rpsN, rplE, rplX, rplN, rpsQ, rpmC, rplP, rpsC, rplV, rpsS, rplB, rplW, rplD, rplC, rpsJ
Terpenoid backbone biosynthesis: idi, AMA41592.1, AMA41593.1, AWJ11_03685, AMA42695.1
rRNA-binding: secY, rplO, AMA43854.1, rpsE, rplR, rplF, rpsH, rpsN, rplE, rplX, rplN, rpsQ, rpmC, rplP, rpsC, rplV, rpsS, rplB, rplW, rplD, rplC, rpsJ
Mixed, incl. Heme metabolic process, and Serine-type endopeptidase activity: hemE, AMA41064.1, AMA41066.1, AMA41067.1, hemC, hemD, AMA43698.1, AMA41070.1, AMA41071.1, AMA41072.1, AMA41073.1, AMA41074.1, AMA41075.1, AMA41079.1, hemL, AMA41229.1, AWJ11_02205, tauE, AMA42081.1, rsgA, orn, AMA43207.1, tauE-2, AMA43527.1, AMA43541.1, hemF
Mixed, incl. Protoporphyrinogen IX metabolic process, and Ankyrin repeats: hemE, AMA41066.1, hemC, hemD, AMA43698.1, AMA41070.1, AMA41071.1, AMA41072.1, AMA41073.1, AMA41074.1, AMA41075.1, hemL, AMA41229.1, AMA43541.1, hemF
